L-cysteine biosynthesis in Moraxella lacunata

Class: Amino-acid biosynthesis. Proteins placed by automatic annotation (unreviewed entries).

Sub-pathway: L-cysteine from L-serine
Step 2 of 2: cysteine synthase (EC 2.5.1.47). Genes: cysK (NCTC7911_02552, A0A1V4H1D9), cysM (NCTC7911_01946, A0A378QI57)
  O-acetyl-L-serine + hydrogen sulfide = L-cysteine + acetate [RHEA:14829]
